# Mycolic acid biosynthesis - Pseudomonas kurunegalensis
KEGG pathway pkk00074
Organism: Pseudomonas kurunegalensis (Prokaryotes > Bacteria > other Gammaproteobacteria > Pseudomonas)
Derived from the reference map by orthology, which does not show that the pathway is active here.
Class: Metabolism > Lipid metabolism

[Reactions]
  Malonyl-CoA + Acyl-carrier protein => Malonyl-[acyl-carrier protein]. Malonyl-CoA + Acyl-carrier protein <=> CoA + Malonyl-[acyl-carrier protein] (R01626, EC 2.3.1.39). Catalysed by [acyl-carrier-protein] S-malonyltransferase: fabD (QQ992_07725).
  Apo-[acyl-carrier protein] => Acyl-carrier protein. CoA + Apo-[acyl-carrier protein] <=> Adenosine 3',5'-bisphosphate + Acyl-carrier protein (R01625, EC 2.7.8.7). Catalysed by enterobactin synthetase component D / holo-[acyl-carrier protein] synthase: QQ992_21675.

[Other genes on the map]
  acpP (QQ992_07735): acyl carrier protein [K02078]
